Organism: Nocardia macrotermitis. Proteins placed by automatic annotation (unreviewed entries).

Sub-pathway: S-adenosyl-L-methionine from L-methionine
Step 1 of 1: methionine adenosyltransferase (EC 2.5.1.6). Genes: metK (NRB20_50930, A0A7K0D869)
  L-methionine + ATP + H2O = S-adenosyl-L-methionine + phosphate + diphosphate [RHEA:21080]

Pathway: S-adenosyl-L-methionine biosynthesis (amino-acid biosynthesis) in Nocardia macrotermitis.
